# Protein biosynthesis > ribosome biogenesis > rRNA biosynthesis > ITS2 rRNA removal > polynucleotide kinase (GRC3)

Organism: Durio zibethinus
Source: MapMan bin assignment (PLAZA 5.0)

Genes assigned to this bin (2):
- Duzib084G0032
- Duzib205G0238

Identifier: 17.1.1.9.2
Parent bin: Protein biosynthesis > ribosome biogenesis > rRNA biosynthesis > ITS2 rRNA removal
